# Photosynthesis > photorespiration

Organism: Sequoiadendron giganteum
Source: MapMan bin assignment (PLAZA 5.0)

Photosynthesis > photorespiration > phosphoglycolate phosphatase (2):
SEGI_16193, SEGI_37790

Photosynthesis > photorespiration > glycolate oxidase (2):
SEGI_10186, SEGI_16020

Photosynthesis > photorespiration > aminotransferase activities (1):
SEGI_24220

Photosynthesis > photorespiration > glycine decarboxylase complex (7):
SEGI_05221, SEGI_05331, SEGI_07026, SEGI_16222, SEGI_20789, SEGI_27497, SEGI_37657

Photosynthesis > photorespiration > serine hydroxymethyltransferase (SHM) (6):
SEGI_12710, SEGI_30444, SEGI_27254, SEGI_29347, SEGI_00236, SEGI_00104

Photosynthesis > photorespiration > hydroxypyruvate reductase activities (6):
SEGI_15119, SEGI_16794, SEGI_30200, SEGI_31086, SEGI_35051, SEGI_40797

Photosynthesis > photorespiration > glycerate kinase (1):
SEGI_20298

Photosynthesis > photorespiration > glycerate:glycolate transporter (2):
SEGI_09610, SEGI_28661

Identifier: 1.3
Parent bin: Photosynthesis
Child terms with annotated genes: Photosynthesis > photorespiration > phosphoglycolate phosphatase (2); Photosynthesis > photorespiration > glycolate oxidase (2); Photosynthesis > photorespiration > aminotransferase activities (1); Photosynthesis > photorespiration > glycine decarboxylase complex (7); Photosynthesis > photorespiration > serine hydroxymethyltransferase (SHM) (6); Photosynthesis > photorespiration > hydroxypyruvate reductase activities (6); Photosynthesis > photorespiration > glycerate kinase (1); Photosynthesis > photorespiration > glycerate:glycolate transporter (2)
